A KEGG organism pathway
Organism: Halomonas qaidamensis (Prokaryotes > Bacteria > other Gammaproteobacteria > Halomonas)
Projected from a reference pathway through KEGG orthologs, so not all of it need apply to this organism.

Reactions
* L-Arginine <=> D-Arginine (R00567, EC 5.1.1.10). Catalysed by amino-acid racemase: K1Y77_04600; amino-acid racemase: alr (K1Y77_10730).
* L-Alanine <=> D-Alanine (R00401, EC 5.1.1.1). Catalysed by alanine racemase: alr (K1Y77_12955).
* D-Alanine => D-Alanyl-D-alanine. ATP + 2 D-Alanine <=> ADP + Orthophosphate + D-Alanyl-D-alanine (R01150, EC 6.3.2.4). Catalysed by D-alanine-D-alanine ligase: K1Y77_10025.
* L-Glutamine <=> D-Glutamine (R00579, EC 5.1.1.10). Catalysed by amino-acid racemase: K1Y77_04600; amino-acid racemase: alr.
* D-Glutamine => D-Glutamate. D-Glutamine + H2O <=> D-Glutamate + Ammonia (R01579, EC 3.5.1.2). Catalysed by glutaminase: K1Y77_06845.
* D-Glutamate => UDP-N-acetylmuramoyl-L-alanyl-D-glutamate. ATP + UDP-N-acetylmuramoyl-L-alanine + D-Glutamate <=> ADP + Orthophosphate + UDP-N-acetylmuramoyl-L-alanyl-D-glutamate (R02783, EC 6.3.2.9). Catalysed by UDP-N-acetylmuramoylalanine--D-glutamate ligase: murD (K1Y77_10045).
* L-Glutamate <=> D-Glutamate (R00260, EC 5.1.1.3). Catalysed by glutamate racemase: murI (K1Y77_05075).
* L-Serine <=> D-Serine (R00589, EC 5.1.1.10). Catalysed by amino-acid racemase: K1Y77_04600; amino-acid racemase: alr.
* L-Ornithine <=> D-Ornithine (R00672, EC 5.1.1.10). Catalysed by amino-acid racemase: K1Y77_04600; amino-acid racemase: alr.
* D-Phenylalanine => Phenylpyruvate. D-Phenylalanine + H2O + Quinone <=> Phenylpyruvate + Ammonia + Hydroquinone (R01374, EC 1.4.5.1). Catalysed by D-amino-acid dehydrogenase: K1Y77_14160.
* L-Cysteine <=> D-Cysteine (R00903, EC 5.1.1.10). Catalysed by amino-acid racemase: K1Y77_04600; amino-acid racemase: alr.
* LL-2,6-Diaminoheptanedioate <=> meso-2,6-Diaminoheptanedioate (R02735, EC 5.1.1.7). Catalysed by diaminopimelate epimerase: dapF (K1Y77_16500).
* meso-2,6-Diaminoheptanedioate => L-Lysine. meso-2,6-Diaminoheptanedioate <=> L-Lysine + CO2 (R00451, EC 4.1.1.20). Catalysed by diaminopimelate decarboxylase: lysA (K1Y77_16505).
* L-Lysine <=> D-Lysine (R00460, EC 5.1.1.10). Catalysed by amino-acid racemase: K1Y77_04600; amino-acid racemase: alr.

The pathway described above: D-Amino acid metabolism - Halomonas qaidamensis
KEGG pathway hqd00470
Class: Metabolism > Metabolism of other amino acids
